MapMan bin: Protein biosynthesis > ribosome biogenesis > small ribosomal subunit (SSU) > SSU processome > pre-40S ribosomal subunit nuclear assembly > assembly factor (UTP14)
Species: Oryza sativa Japonica Group
Database: MapMan bin assignment (MapMan store resource 541)
Identifier: 17.1.3.2.1.11
Parent bin: Protein biosynthesis > ribosome biogenesis > small ribosomal subunit (SSU) > SSU processome > pre-40S ribosomal subunit nuclear assembly

Genes assigned to this bin (1):
- LOC4332800 (U3 small nucleolar RNA-associated protein 14)
